MapMan bin: Phytohormone action > jasmonic acid > biosynthesis > OPC-8:CoA synthetase (ACS)
Species: Acer truncatum
Database: MapMan bin assignment (PLAZA 5.0)
Identifier: 11.7.1.7
Parent bin: Phytohormone action > jasmonic acid > biosynthesis

Genes assigned to this bin (2):
- Atru.chr13.163
- Atru.chr13.164
